EMBL GEMs Sebaldella termitidis ATCC 33386: Purine and Pyrimidine Biosynthesis
Organism: Sebaldella termitidis ATCC 33386
21 reactions and 23 genes.
The model file names no subsystems; reactions are grouped by the subsystem or pathway that their identifiers have in BiGG, VMH, KEGG or MetaCyc, so a group may be only a fragment of its pathway.

1. Adenylosuccinate synthase (ADSS), EC 6.3.4.4
   L-Aspartate + GTP + IMP -> N6-(1,2-Dicarboxyethyl)-AMP + GDP + 2 H+ + Phosphate  (cytosol)
   Genes: WP_012861597.1

2. Adenylsuccinate lyase (ADSL1r), EC 4.3.2.2
   N6-(1,2-Dicarboxyethyl)-AMP <-> AMP + Fumarate  (cytosol)
   Genes: WP_012861598.1

3. Adenylosuccinate lyase (ADSL2r), EC 4.3.2.2
   (S)-2-[5-Amino-1-(5-phospho-D-ribosyl)imidazole-4-carboxamido]succinate <-> 5-Amino-1-(5-Phospho-D-ribosyl)imidazole-4-carboxamide + Fumarate  (cytosol)
   Genes: WP_012861598.1

4. Phosphoribosylaminoimidazolecarboxamide formyltransferase (AICART), EC 2.1.2.3
   10-Formyltetrahydrofolate + 5-Amino-1-(5-Phospho-D-ribosyl)imidazole-4-carboxamide <-> 5-Formamido-1-(5-phospho-D-ribosyl)imidazole-4-carboxamide + 5,6,7,8-Tetrahydrofolate  (cytosol)
   Genes: WP_012861560.1

5. IMP cyclohydrolase (IMPC), EC 3.5.4.10
   H2O + IMP <-> 5-Formamido-1-(5-phospho-D-ribosyl)imidazole-4-carboxamide  (cytosol)
   Genes: WP_012861560.1

6. Phosphoribosylglycinamide formyltransferase (GARFT), EC 2.1.2.2
   10-Formyltetrahydrofolate + N1-(5-Phospho-D-ribosyl)glycinamide <-> N2-Formyl-N1-(5-phospho-D-ribosyl)glycinamide + H+ + 5,6,7,8-Tetrahydrofolate  (cytosol)
   Genes: WP_012861559.1

7. Phosphoribosylformylglycinamidine synthase (PRFGS), EC 6.3.5.3
   ATP + N2-Formyl-N1-(5-phospho-D-ribosyl)glycinamide + L-Glutamine + H2O -> ADP + 2-(Formamido)-N1-(5-phospho-D-ribosyl)acetamidine + L-Glutamate + H+ + Phosphate  (cytosol)
   Genes: WP_012861554.1

8. Phosphoribosylaminoimidazole synthase (PRAIS), EC 6.3.3.1
   ATP + 2-(Formamido)-N1-(5-phospho-D-ribosyl)acetamidine -> ADP + 5-amino-1-(5-phospho-D-ribosyl)imidazole + 2 H+ + Phosphate  (cytosol)
   Genes: WP_012861558.1

9. Aspartate carbamoyltransferase (ASPCT), EC 2.1.3.2
   L-Aspartate + Carbamoyl phosphate -> N-Carbamoyl-L-aspartate + H+ + Phosphate  (cytosol)
   Genes: WP_041310840.1 or (WP_012862106.1 and WP_041310840.1)

10. Dihydroorotase (DHORTS), EC 3.5.2.3
   (S)-Dihydroorotate + H2O <-> N-Carbamoyl-L-aspartate + H+  (cytosol)
   Genes: WP_012860143.1 or WP_012862102.1

11. CTP synthase (glutamine) (CTPS2), EC 6.3.4.2
   ATP + L-Glutamine + H2O + UTP -> ADP + CTP + L-Glutamate + 2 H+ + Phosphate  (cytosol)
   Genes: WP_012861484.1

12. Dihydroorotic acid (menaquinone-8) (DHORD5)
   (S)-Dihydroorotate + Menaquinone 8 -> Menaquinol 8 + Orotate  (cytosol)
   Genes: WP_012862105.1 and WP_041310003.1

13. Orotate phosphoribosyltransferase (ORPT), EC 2.4.2.10
   Orotidine 5'-phosphate + Diphosphate <-> Orotate + 5-Phospho-alpha-D-ribose 1-diphosphate  (cytosol)
   Genes: WP_012862101.1

14. Glutamine phosphoribosyldiphosphate amidotransferase (GLUPRT), EC 2.4.2.14
   L-Glutamine + H2O + 5-Phospho-alpha-D-ribose 1-diphosphate -> L-Glutamate + Diphosphate + 5-Phospho-beta-D-ribosylamine  (cytosol)
   Genes: WP_012861557.1

15. Phosphoribosylglycinamide synthase (PRAGSr), EC 6.3.4.13
   ATP + Glycine + 5-Phospho-beta-D-ribosylamine <-> ADP + N1-(5-Phospho-D-ribosyl)glycinamide + H+ + Phosphate  (cytosol)
   Genes: WP_012861561.1

16. IMP dehydrogenase (IMPD), EC 1.1.1.205
   H2O + IMP + NAD+ -> H+ + NADH + Xanthosine 5'-phosphate  (cytosol)
   Genes: WP_012860646.1 or WP_012861011.1

17. GMP synthase (GMPS), EC 6.3.5.2
   ATP + Ammonium + Xanthosine 5'-phosphate -> AMP + GMP + 2 H+ + Diphosphate  (cytosol)
   Genes: WP_012861012.1 or WP_012861781.1

18. Guanylate kinase  GMPdATP (GK2), EC 2.7.4.8
   DATP + GMP <-> DADP + GDP  (cytosol)
   Genes: WP_012862371.1

19. GMP synthase (GMPS2), EC 6.3.5.2
   ATP + L-Glutamine + H2O + Xanthosine 5'-phosphate -> AMP + L-Glutamate + GMP + 2 H+ + Diphosphate  (cytosol)
   Genes: WP_012861012.1 or WP_012861781.1

20. Orotidine-5'-phosphate decarboxylase (OMPDC), EC 4.1.1.23
   H+ + Orotidine 5'-phosphate -> CO2 + UMP  (cytosol)
   Genes: WP_012862103.1

21. Phosphoribosylaminoimidazolesuccinocarboxamide synthase (PRASCSi), EC 6.3.2.6
   5-amino-1-(5-phospho-D-ribosyl)imidazole-4-carboxylate + L-Aspartate + ATP -> (S)-2-[5-Amino-1-(5-phospho-D-ribosyl)imidazole-4-carboxamido]succinate + ADP + H+ + Phosphate  (cytosol)
   Genes: WP_012861556.1

Genes: WP_012861598.1, WP_012861597.1, WP_012861560.1, WP_041310840.1, WP_012862106.1, WP_012861484.1, WP_012862105.1, WP_041310003.1, WP_012860143.1, WP_012862102.1, WP_012861559.1, WP_012862371.1, WP_012861557.1, WP_012861012.1, WP_012861781.1, WP_012860646.1, WP_012861011.1, WP_012862103.1, WP_012862101.1, WP_012861561.1, WP_012861558.1, WP_012861556.1, WP_012861554.1